Glycerophospholipid metabolism in Pseudomonas bijieensis

Class: Membrane lipid metabolism. Proteins placed by automatic annotation (unreviewed entries).

Member: glycerol-3-phosphate dehydrogenase [NAD(P)(+)] (EC 1.1.1.94); glycerol-3-phosphate dehydrogenase (NAD(+)) (EC 1.1.1.8). Genes: gpsA (GN234_26480, A0A6N1CIZ0)
  sn-glycerol 3-phosphate + NAD(+) = dihydroxyacetone phosphate + NADH + H(+) [RHEA:11092]
  sn-glycerol 3-phosphate + NADP(+) = dihydroxyacetone phosphate + NADPH + H(+) [RHEA:11096]
